AGORA2 Clostridium sporogenes PA 3679: Glycerophospholipid metabolism (part 1 of 2)
Organism: Clostridium sporogenes PA 3679
200 reactions and 57 genes.

1. anteisoheptadecanoyl-UDP-glucosyltransferase (monoglucosyl) (AIHDUDPMG)
   1,2-Dianteisoheptadecanoyl-sn-glycerol + UDPglucose <=> H+ + Monoglucosyl-1,2 dianteisoheptadecanoylglycerol + UDP  (cytosol)
   Genes: IYC_RS12135
   MetaNetX MNXR80529

2. anteisoheptadecanoyl-UDP-glucosyltransferase (diglucosyl) (AIHDUPDG)
   Monoglucosyl-1,2 dianteisoheptadecanoylglycerol + UDPglucose <=> Diglucosyl-1,2 dianteisoheptadecanoylglycerol + H+ + UDP  (cytosol)
   Genes: IYC_RS12135
   MetaNetX MNXR80520

3. 14-methyl-hexa-decanoyl-ACP[acyl-carrier-protein] transferase (AIHPDCOATA), EC 2.3.1.180
   14-methyl-hexa-decanoyl-ACP + CoA <=> acyl carrier protein + fa12coa,Anteiso-C17:0 CoA Anteisoheptadecanoyl-CoA  (cytosol)
   Genes: fabD [WP_003495673.1] or IYC_RS03245
   MetaNetX MNXR53361

4. 2-methylbutanoyl-CoA[acyl-carrier-protein] transferase (2MBCOATA), EC 2.3.1.180
   2-methylbutanoyl-CoA(4-) + acyl carrier protein <=> 2-methylbutanoyl-ACP,2-methylbutyryl-ACP + CoA  (cytosol)
   Genes: IYC_RS03245 or fabD [WP_003495673.1]
   MetaNetX MNXR53357

5. 12-methyl-tetra-decanoyl-ACP[acyl-carrier-protein] transferase (AIPDCOATA), EC 2.3.1.180
   12-methyl-tetra-decanoyl-ACP + CoA <=> acyl carrier protein + fa4coa,Anteiso-C15:0 CoA Anteisopentadecanoyl-CoA  (cytosol)
   Genes: IYC_RS03245 or fabD [WP_003495673.1]
   MetaNetX MNXR53360

6. 2-methylpropionyl-CoA[acyl-carrier-protein] transferase (IBCOATA), EC 2.3.1.180
   acyl carrier protein + isobutyryl-CoA(4-) <=> 2-methylpropionyl-ACP,isobutyryl-ACP + CoA  (cytosol)
   Genes: IYC_RS03245 or fabD [WP_003495673.1]
   MetaNetX MNXR53359

7. 14-methyl-pentadecanoyl-ACP[acyl-carrier-protein] transferase (IHDCOATA), EC 2.3.1.180
   14-methyl-pentadecanoyl-ACP + CoA <=> acyl carrier protein + fa6coa,Iso-C16:0 CoA Isohexadecanoyl-CoA  (cytosol)
   Genes: IYC_RS03245 or fabD [WP_003495673.1]
   MetaNetX MNXR53365

8. 15-methyl-hexa-decanoyl-ACP[acyl-carrier-protein] transferase (IHPDCOATA), EC 2.3.1.180
   15-methyl-hexa-decanoyl-ACP + CoA <=> acyl carrier protein + fa11coa, Iso-C17:0 CoA Isoheptadecanoyl-CoA  (cytosol)
   Genes: fabD [WP_003495673.1] or IYC_RS03245
   MetaNetX MNXR53363

9. 13-methyl-tetra-decanoyl-ACP[acyl-carrier-protein] transferase (IPDCOATA), EC 2.3.1.180
   13-methyl-tetra-decanoyl-ACP + CoA <=> acyl carrier protein + fa3coa,Iso-C15:0 CoA Isopentadecanoyl-CoA  (cytosol)
   Genes: IYC_RS03245 or fabD [WP_003495673.1]
   MetaNetX MNXR53362

10. 12-methyl-tridecanoyl-ACP[acyl-carrier-protein] transferase (ITDCOATA), EC 2.3.1.180
   12-methyl-tridecanoyl-ACP + CoA <=> acyl carrier protein + fa1coa,Iso-C14:0 CoA Isotetradecanoyl-CoA  (cytosol)
   Genes: IYC_RS03245 or fabD [WP_003495673.1]
   MetaNetX MNXR53364

11. 3-methylbutanoyl-CoA[acyl-carrier-protein] transferase (IVCOATA), EC 2.3.1.180
   acyl carrier protein + Isovaleryl-CoA <=> 3-methylbutanoyl-ACP,isovaleryl-ACP + CoA  (cytosol)
   Genes: fabD [WP_003495673.1] or IYC_RS03245
   MetaNetX MNXR53358

12. hexadecanoyl-ACP[acyl-carrier-protein] transferase (PMTCOATA), EC 2.3.1.180
   CoA + Palmitoyl-ACP (n-C16:0ACP) <=> acyl carrier protein + Palmitoyl-CoA (n-C16:0CoA)  (cytosol)
   Genes: IYC_RS03245 or fabD [WP_003495673.1]
   MetaNetX MNXR78083

13. stearyl-ACP[acyl-carrier-protein] transferase (STCOATA), EC 2.3.1.180
   CoA + Octadecanoyl-ACP (n-C18:0ACP) <=> acyl carrier protein + Stearoyl-CoA (n-C18:0CoA)  (cytosol)
   Genes: fabD [WP_003495673.1] or IYC_RS03245
   MetaNetX MNXR53368

14. tetradecanoyl-ACP[acyl-carrier-protein] transferase (TDCOATA), EC 2.3.1.180
   CoA + Myristoyl-ACP (n-C14:0ACP) <=> acyl carrier protein + Tetradecanoyl-CoA (n-C14:0CoA)  (cytosol)
   Genes: IYC_RS03245 or fabD [WP_003495673.1]
   MetaNetX MNXR53366

15. myristoyl-1-acylglycerol-3-phosphate O-acyltransferase (ACOAAGPAT140), EC 2.3.1.51
   1-tetradecanoyl-sn-glycerol 3-phosphate + Tetradecanoyl-CoA (n-C14:0CoA) => CoA + 1,2-ditetradecanoyl-sn-glycerol 3-phosphate  (cytosol)
   Genes: CLSPO_RS02270 [WP_003490754.1] or WP_003492009.1 or IYC_RS11705 or IYC_RS16045
   MetaNetX MNXR94333

16. CDP-diacylglycerol synthetase (n-C14:0) (DASYN140), EC 2.7.7.41
   CTP + H+ + 1,2-ditetradecanoyl-sn-glycerol 3-phosphate => CDP-1,2-ditetradecanoylglycerol + Diphosphate  (cytosol)
   Genes: IYC_RS13995 or CLSPO_RS12610 [WP_003491315.1]
   MetaNetX MNXR82152

17. Phosphatidylglycerol synthase (n-C14:0) (PGSA140), EC 2.7.8.5
   CDP-1,2-ditetradecanoylglycerol + Glycerol 3-phosphate => CMP + H+ + Phosphatidylglycerophosphate (ditetradecanoyl, n-C14:0)  (cytosol)
   Genes: IYC_RS13360 or pgsA [WP_003491342.1] or IYC_RS13880
   MetaNetX MNXR69693

18. phosphatidylglycerol phosphate phosphatase (n-C14:0) (PGPP140), EC 3.1.3.27
   H2O + Phosphatidylglycerophosphate (ditetradecanoyl, n-C14:0) => Phosphatidylglycerol (ditetradecanoyl, n-C14:0) + phosphate  (cytosol)
   Genes: IYC_RS08790
   MetaNetX MNXR94243

19. myristoyl-cardiolipin synthase (CLPNS140), EC 2.7.8.-
   2 Phosphatidylglycerol (ditetradecanoyl, n-C14:0) <=> cardiolipin (tetratetradecanoyl, n-C14:0) + Glycerol  (cytosol)
   Genes: IYC_RS04650
   MetaNetX MNXR94338

20. palmitoyl-cardiolipin synthase (CLPNS160), EC 2.7.8.-
   2 Phosphatidylglycerol (dihexadecanoyl, n-C16:0) <=> cardiolipin (tetrahexadecanoyl, n-C16:0) + Glycerol  (cytosol)
   Genes: IYC_RS04650
   MetaNetX MNXR80553

21. stearoyl-cardiolipin synthase (CLPNS180), EC 2.7.8.-
   2 Phosphatidylglycerol (dioctadecanoyl, n-C18:0) <=> cardiolipin (tetraoctadecanoyl, n-C18:0) + Glycerol  (cytosol)
   Genes: IYC_RS04650
   MetaNetX MNXR80555

22. anteisopentadecanoyl-cardiolipin synthase (CLPNSAI15), EC 2.7.8.-
   2 Phosphatidylglycerol (12-methyl-tetradecanoyl, anteiso-C15) <=> cardiolipin (12-methyl-tetradecanoyl, anteiso-C15) + Glycerol  (cytosol)
   Genes: IYC_RS04650
   MetaNetX MNXR80560

23. anteisoheptadecanoyl-cardiolipin synthase (CLPNSAI17), EC 2.7.8.-
   2 Phosphatidylglycerol (14-methyl-hexadecanoyl, anteiso-C17) <=> cardiolipin (14-methyl-hexadecanoyl, anteiso-C17) + Glycerol  (cytosol)
   Genes: IYC_RS04650
   MetaNetX MNXR80557

24. isotetradecanoyl-cardiolipin synthase (CLPNSI14), EC 2.7.8.-
   2 Phosphatidylglycerol (12-methyltridecanoyl, iso-C14) <=> cardiolipin (12-methyl-tridecanoyl, iso-C14) + Glycerol  (cytosol)
   Genes: IYC_RS04650
   MetaNetX MNXR80558

25. isopentadecanoyl-cardiolipin synthase (CLPNSI15), EC 2.7.8.-
   2 Phosphatidylglycerol (13-methyltetradecanoyl, iso-C15) <=> cardiolipin (13-methyl-tetradecanoyl, iso-C15) + Glycerol  (cytosol)
   Genes: IYC_RS04650
   MetaNetX MNXR80559

26. isohexadecanoyl-cardiolipin synthase (CLPNSI16), EC 2.7.8.-
   2 Phosphatidylglycerol (14-methylpentadecanoyl, iso-C16) <=> cardiolipin (14-methyl-pentadecanoyl, iso-C16) + Glycerol  (cytosol)
   Genes: IYC_RS04650
   MetaNetX MNXR80561

27. isoheptadecanoyl-cardiolipin synthase (CLPNSI17), EC 2.7.8.-
   2 Phosphatidylglycerol (15-methyl-hexadecanoyl, iso-C17) <=> cardiolipin (15-methyl-hexadecanoyl, iso-C17) + Glycerol  (cytosol)
   Genes: IYC_RS04650
   MetaNetX MNXR80556

28. Glycerol dehydrogenase (GLYCDx), EC 1.1.1.6
   Glycerol + NAD+ => glycerone + H+ + NADH  (cytosol)
   Genes: (IYC_RS02055 or WP_003492456.1 or CLSPO_RS10095 [WP_003496151.1] or IYC_RS10880) or (IYC_RS02055 or CLSPO_RS10095 [WP_003496151.1] or WP_003492456.1 or IYC_RS10880)
   MetaNetX MNXR69172

29. dihydroxyacetone kinase (DHAK), EC 2.7.1.29
   ATP + glycerone => ADP + Dihydroxyacetone phosphate + H+  (cytosol)
   Genes: IYC_RS10875 or IYC_RS04325
   MetaNetX MNXR1537

30. Alkaline Phosphatase (ALKP), EC 3.1.3.1
   Dihydroxyacetone phosphate + H2O => glycerone + phosphate  (cytosol)
   Genes: CLSPO_RS03150 [WP_003493094.1] or WP_003494622.1
   MetaNetX MNXR662

31. Glycerol-3-Phosphate Dehydrogenase (NAD) (G3PD1), EC 1.1.1.94
   Glycerol 3-phosphate + NAD+ <=> Dihydroxyacetone phosphate + H+ + NADH  (cytosol)
   Genes: IYC_RS06535 or IYC_RS06535
   MetaNetX MNXR2438

32. Acyl-CoA:glycerone-phosphate O-acyltransferase (GPOAT)
   Acyl coenzyme A + Dihydroxyacetone phosphate <=> 1-acylglycerone 3-phosphate(2-) + CoA + H+  (cytosol)
   Genes: IYC_RS01380 or CLSPO_RS09385 [WP_003496387.1]

33. Glycerol Kinase (GLYK), EC 2.7.1.30
   ATP + Glycerol => ADP + Glycerol 3-phosphate + H+  (cytosol)
   Genes: IYC_RS06275 or glpK [WP_003494477.1]
   Rhea 21647; KEGG R00847; MetaNetX MNXR100348

34. glycerol-3-phosphate acyltransferase (C12:0) (G3PAT120), EC 2.3.1.15
   Dodecanoyl-ACP (n-C12:0ACP) + Glycerol 3-phosphate => 1-acyl-sn-glycerol 3-phosphate(2-) + acyl carrier protein  (cytosol)
   Genes: IYC_RS07510 and IYC_RS14125
   MetaNetX MNXR55513

35. 1-tetradecanoyl-sn-glycerol 3-phosphate O-acyltransferase (n-C12:0) (AGPAT120), EC 2.3.1.51
   1-acyl-sn-glycerol 3-phosphate(2-) + Dodecanoyl-ACP (n-C12:0ACP) => acyl carrier protein + 1,2-didodecanoyl-sn-glycerol 3-phosphate  (cytosol)
   Genes: WP_003492009.1 or CLSPO_RS02270 [WP_003490754.1] or IYC_RS11705 or IYC_RS16045
   MetaNetX MNXR68311

36. CDP-diacylglycerol synthetase (n-C12:0) (DASYN120), EC 2.7.7.41
   CTP + H+ + 1,2-didodecanoyl-sn-glycerol 3-phosphate => CDP-1,2-didodecanoylglycerol + Diphosphate  (cytosol)
   Genes: CLSPO_RS12610 [WP_003491315.1] or IYC_RS13995
   MetaNetX MNXR68647

37. Phosphatidylglycerol synthase (n-C12:0) (PGSA120), EC 2.7.8.5
   CDP-1,2-didodecanoylglycerol + Glycerol 3-phosphate => CMP + H+ + Phosphatidylglycerophosphate (didodecanoyl, n-C12:0)  (cytosol)
   Genes: pgsA [WP_003491342.1] or IYC_RS13360 or IYC_RS13880
   MetaNetX MNXR69692

38. phosphatidylglycerol phosphate phosphatase (n-C14:0) (PGPP120), EC 3.1.3.27
   H2O + Phosphatidylglycerophosphate (didodecanoyl, n-C12:0) => Phosphatidylglycerol (didodecanoyl, n-C12:0) + phosphate  (cytosol)
   Genes: IYC_RS08790
   MetaNetX MNXR69680

39. Phosphatidylserine syntase (n-C12:0) (PSSA120), EC 2.7.8.8
   CDP-1,2-didodecanoylglycerol + L-serine => CMP + H+ + phosphatidylserine (didodecanoyl, n-C12:0)  (cytosol)
   Genes: IYC_RS11755 or pssA [WP_003491992.1]
   MetaNetX MNXR69812

40. Phosphatidylserine decarboxylase (n-C12:0) (PSD120), EC 4.1.1.65
   H+ + phosphatidylserine (didodecanoyl, n-C12:0) => CO2 + phosphatidylethanolamine (didodecanoyl, n-C12:0)  (cytosol)
   Genes: WP_003496940.1 or IYC_RS00105
   MetaNetX MNXR84034

41. Lysophospholipase L1 (2-acylglycerophosphotidate, n-C12:0) (LPLIPAL1A120), EC 3.1.1.5
   1-acyl-sn-glycerol 3-phosphate(2-) + H2O => laurate + Glycerol 3-phosphate + H+  (cytosol)
   Genes: IYC_RS12710
   MetaNetX MNXR3269

42. glycerol-3-phosphate acyltransferase (C14:0) (G3PAT140), EC 2.3.1.15
   Glycerol 3-phosphate + Myristoyl-ACP (n-C14:0ACP) => 1-tetradecanoyl-sn-glycerol 3-phosphate + acyl carrier protein  (cytosol)
   Genes: IYC_RS07510 and IYC_RS14125
   MetaNetX MNXR69065

43. 1-tetradecanoyl-sn-glycerol 3-phosphate O-acyltransferase (n-C14:0) (AGPAT140), EC 2.3.1.51
   1-tetradecanoyl-sn-glycerol 3-phosphate + Myristoyl-ACP (n-C14:0ACP) => acyl carrier protein + 1,2-ditetradecanoyl-sn-glycerol 3-phosphate  (cytosol)
   Genes: IYC_RS11705 or IYC_RS16045 or WP_003492009.1 or CLSPO_RS02270 [WP_003490754.1]
   MetaNetX MNXR81582

44. Lysophospholipase L1 (2-acylglycerophosphotidate, n-C14:0) (LPLIPAL1A140), EC 3.1.1.5
   1-tetradecanoyl-sn-glycerol 3-phosphate + H2O => Glycerol 3-phosphate + H+ + tetradecanoate (n-C14:0)  (cytosol)
   Genes: IYC_RS12710
   MetaNetX MNXR3270

45. glycerol-3-phosphate acyltransferase (C14:1) (G3PAT141), EC 2.3.1.15
   Glycerol 3-phosphate + cis-tetradec-7-enoyl-[acyl-carrier protein] (n-C14:1) => 1-tetradec-7-enoyl-sn-glycerol 3-phosphate + acyl carrier protein  (cytosol)
   Genes: IYC_RS07510 and IYC_RS14125
   MetaNetX MNXR69066

46. 1-tetradec-7-enoyl-sn-glycerol 3-phosphate O-acyltransferase (n-C14:1) (AGPAT141), EC 2.3.1.51
   1-tetradec-7-enoyl-sn-glycerol 3-phosphate + cis-tetradec-7-enoyl-[acyl-carrier protein] (n-C14:1) => acyl carrier protein + 1,2-ditetradec-7-enoyl-sn-glycerol 3-phosphate  (cytosol)
   Genes: CLSPO_RS02270 [WP_003490754.1] or WP_003492009.1 or IYC_RS16045 or IYC_RS11705
   MetaNetX MNXR68313

47. CDP-diacylglycerol synthetase (n-C14:1) (DASYN141), EC 2.7.7.41
   CTP + H+ + 1,2-ditetradec-7-enoyl-sn-glycerol 3-phosphate => CDP-1,2-ditetradec-7-enoylglycerol + Diphosphate  (cytosol)
   Genes: IYC_RS13995 or CLSPO_RS12610 [WP_003491315.1]
   MetaNetX MNXR68649

48. Phosphatidylglycerol synthase (n-C14:1) (PGSA141), EC 2.7.8.5
   CDP-1,2-ditetradec-7-enoylglycerol + Glycerol 3-phosphate => CMP + H+ + Phosphatidylglycerophosphate (ditetradec-7-enoyl, n-C14:1)  (cytosol)
   Genes: IYC_RS13880 or IYC_RS13360 or pgsA [WP_003491342.1]
   MetaNetX MNXR69694

49. phosphatidylglycerol phosphate phosphatase (n-C14:1) (PGPP141), EC 3.1.3.27
   H2O + Phosphatidylglycerophosphate (ditetradec-7-enoyl, n-C14:1) => Phosphatidylglycerol (ditetradec-7-enoyl, n-C14:1) + phosphate  (cytosol)
   Genes: IYC_RS08790
   MetaNetX MNXR94244

50. Phosphatidylserine syntase (n-C14:1) (PSSA141), EC 2.7.8.8
   CDP-1,2-ditetradec-7-enoylglycerol + L-serine => CMP + H+ + phosphatidylserine (ditetradec-7-enoyl, n-C14:1)  (cytosol)
   Genes: pssA [WP_003491992.1] or IYC_RS11755
   MetaNetX MNXR69814

51. Phosphatidylserine decarboxylase (n-C14:1) (PSD141), EC 4.1.1.65
   H+ + phosphatidylserine (ditetradec-7-enoyl, n-C14:1) => CO2 + phosphatidylethanolamine (ditetradec-7-enoyl, n-C14:1)  (cytosol)
   Genes: WP_003496940.1 or IYC_RS00105
   MetaNetX MNXR94266

52. Lysophospholipase L1 (2-acylglycerophosphotidate, n-C14:1) (LPLIPAL1A141), EC 3.1.1.5
   1-tetradec-7-enoyl-sn-glycerol 3-phosphate + H2O => Glycerol 3-phosphate + H+ + tetradecenoate (n-C14:1)  (cytosol)
   Genes: IYC_RS12710
   MetaNetX MNXR69333

53. glycerol-3-phosphate acyltransferase (C16:0) (G3PAT160), EC 2.3.1.15
   Glycerol 3-phosphate + Palmitoyl-ACP (n-C16:0ACP) => 1-hexadecanoyl-sn-glycerol 3-phosphate + acyl carrier protein  (cytosol)
   Genes: IYC_RS14125 and IYC_RS07510
   MetaNetX MNXR69067

54. palmitoyl-1-acylglycerol-3-phosphate O-acyltransferase (ACOAAGPAT160), EC 2.3.1.51
   1-hexadecanoyl-sn-glycerol 3-phosphate + Palmitoyl-CoA (n-C16:0CoA) => CoA + 1,2-dihexadecanoyl-sn-glycerol 3-phosphate  (cytosol)
   Genes: CLSPO_RS02270 [WP_003490754.1] or WP_003492009.1 or IYC_RS11705 or IYC_RS16045
   MetaNetX MNXR94332

55. CDP-diacylglycerol synthetase (n-C16:0) (DASYN160), EC 2.7.7.41
   CTP + H+ + 1,2-dihexadecanoyl-sn-glycerol 3-phosphate => CDP-1,2-dihexadecanoylglycerol + Diphosphate  (cytosol)
   Genes: CLSPO_RS12610 [WP_003491315.1] or IYC_RS13995
   MetaNetX MNXR82153

56. Phosphatidylglycerol synthase (n-C16:0) (PGSA160), EC 2.7.8.5
   CDP-1,2-dihexadecanoylglycerol + Glycerol 3-phosphate => CMP + H+ + Phosphatidylglycerophosphate (dihexadecanoyl, n-C16:0)  (cytosol)
   Genes: pgsA [WP_003491342.1] or IYC_RS13360 or IYC_RS13880
   MetaNetX MNXR69695

57. phosphatidylglycerol phosphate phosphatase (n-C16:0) (PGPP160), EC 3.1.3.27
   H2O + Phosphatidylglycerophosphate (dihexadecanoyl, n-C16:0) => Phosphatidylglycerol (dihexadecanoyl, n-C16:0) + phosphate  (cytosol)
   Genes: IYC_RS08790
   MetaNetX MNXR69683

58. Phosphatidylserine syntase (n-C16:0) (PSSA160), EC 2.7.8.8
   CDP-1,2-dihexadecanoylglycerol + L-serine => CMP + H+ + phosphatidylserine (dihexadecanoyl, n-C16:0)  (cytosol)
   Genes: IYC_RS11755 or pssA [WP_003491992.1]
   MetaNetX MNXR69815

59. Phosphatidylserine decarboxylase (n-C16:0) (PSD160), EC 4.1.1.65
   H+ + phosphatidylserine (dihexadecanoyl, n-C16:0) => CO2 + phosphatidylethanolamine (dihexadecanoyl, n-C16:0)  (cytosol)
   Genes: IYC_RS00105 or WP_003496940.1
   MetaNetX MNXR69804

60. 1-hexadecanoyl-sn-glycerol 3-phosphate O-acyltransferase (n-C16:0) (AGPAT160), EC 2.3.1.51
   1-hexadecanoyl-sn-glycerol 3-phosphate + Palmitoyl-ACP (n-C16:0ACP) => acyl carrier protein + 1,2-dihexadecanoyl-sn-glycerol 3-phosphate  (cytosol)
   Genes: IYC_RS16045 or IYC_RS11705 or CLSPO_RS02270 [WP_003490754.1] or WP_003492009.1
   MetaNetX MNXR81583

61. Lysophospholipase L1 (2-acylglycerophosphotidate, n-C16:0) (LPLIPAL1A160), EC 3.1.1.5
   1-hexadecanoyl-sn-glycerol 3-phosphate + H2O => Glycerol 3-phosphate + H+ + Hexadecanoate (n-C16:0)  (cytosol)
   Genes: IYC_RS12710
   MetaNetX MNXR69334

62. glycerol-3-phosphate acyltransferase (C16:1) (G3PAT161), EC 2.3.1.15
   Glycerol 3-phosphate + cis-hexadec-9-enoyl-[acyl-carrier protein] (n-C16:1) => 1-hexadec-9-enoyl-sn-glycerol 3-phosphate + acyl carrier protein  (cytosol)
   Genes: IYC_RS14125 and IYC_RS07510
   MetaNetX MNXR82925

63. 1-hexadec-7-enoyl-sn-glycerol 3-phosphate O-acyltransferase (n-C16:1) (AGPAT161), EC 2.3.1.51
   1-hexadec-9-enoyl-sn-glycerol 3-phosphate + cis-hexadec-9-enoyl-[acyl-carrier protein] (n-C16:1) => acyl carrier protein + 1,2-dihexadec-9-enoyl-sn-glycerol 3-phosphate  (cytosol)
   Genes: CLSPO_RS02270 [WP_003490754.1] or WP_003492009.1 or IYC_RS16045 or IYC_RS11705
   MetaNetX MNXR81585

64. CDP-diacylglycerol synthetase (n-C16:1) (DASYN161), EC 2.7.7.41
   CTP + H+ + 1,2-dihexadec-9-enoyl-sn-glycerol 3-phosphate => CDP-1,2-dihexadec-9-enoylglycerol + Diphosphate  (cytosol)
   Genes: IYC_RS13995 or CLSPO_RS12610 [WP_003491315.1]
   MetaNetX MNXR68652

65. Phosphatidylglycerol synthase (n-C16:1) (PGSA161), EC 2.7.8.5
   CDP-1,2-dihexadec-9-enoylglycerol + Glycerol 3-phosphate => CMP + H+ + Phosphatidylglycerophosphate (dihexadec-9-enoyl, n-C16:1)  (cytosol)
   Genes: IYC_RS13360 or pgsA [WP_003491342.1] or IYC_RS13880
   MetaNetX MNXR69697

66. phosphatidylglycerol phosphate phosphatase (n-C16:1) (PGPP161), EC 3.1.3.27
   H2O + Phosphatidylglycerophosphate (dihexadec-9-enoyl, n-C16:1) => Phosphatidylglycerol (dihexadec-9-enoyl, n-C16:1) + phosphate  (cytosol)
   Genes: IYC_RS08790
   MetaNetX MNXR69685

67. Phosphatidylserine syntase (n-C16:1) (PSSA161), EC 2.7.8.8
   CDP-1,2-dihexadec-9-enoylglycerol + L-serine => CMP + H+ + phosphatidylserine (dihexadec-9-enoyl, n-C16:1)  (cytosol)
   Genes: pssA [WP_003491992.1] or IYC_RS11755
   MetaNetX MNXR69816

68. Phosphatidylserine decarboxylase (n-C16:1) (PSD161), EC 4.1.1.65
   H+ + phosphatidylserine (dihexadec-9-enoyl, n-C16:1) => CO2 + phosphatidylethanolamine (dihexadec-9enoyl, n-C16:1)  (cytosol)
   Genes: WP_003496940.1 or IYC_RS00105
   MetaNetX MNXR84036

69. Lysophospholipase L1 (2-acylglycerophosphotidate, n-C16:1) (LPLIPAL1A161), EC 3.1.1.5
   1-hexadec-9-enoyl-sn-glycerol 3-phosphate + H2O => Glycerol 3-phosphate + H+ + Hexadecenoate (n-C16:1)  (cytosol)
   Genes: IYC_RS12710
   MetaNetX MNXR80380

70. glycerol-3-phosphate acyltransferase (C18:0) (G3PAT180), EC 2.3.1.15
   Glycerol 3-phosphate + Octadecanoyl-ACP (n-C18:0ACP) => 1-octadecanoyl-sn-glycerol 3-phosphate + acyl carrier protein  (cytosol)
   Genes: IYC_RS14125 and IYC_RS07510
   MetaNetX MNXR82926

71. stearoyl-1-acylglycerol-3-phosphate O-acyltransferase (ACOAAGPAT180), EC 2.3.1.51
   1-octadecanoyl-sn-glycerol 3-phosphate + Stearoyl-CoA (n-C18:0CoA) => CoA + 1,2-dioctadecanoyl-sn-glycerol 3-phosphate  (cytosol)
   Genes: WP_003492009.1 or CLSPO_RS02270 [WP_003490754.1] or IYC_RS16045 or IYC_RS11705
   MetaNetX MNXR94334

72. CDP-diacylglycerol synthetase (n-C18:0) (DASYN180), EC 2.7.7.41
   CTP + H+ + 1,2-dioctadecanoyl-sn-glycerol 3-phosphate => CDP-1,2-dioctadecanoylglycerol + Diphosphate  (cytosol)
   Genes: IYC_RS13995 or CLSPO_RS12610 [WP_003491315.1]
   MetaNetX MNXR82154

73. Phosphatidylglycerol synthase (n-C18:0) (PGSA180), EC 2.7.8.5
   CDP-1,2-dioctadecanoylglycerol + Glycerol 3-phosphate => CMP + H+ + Phosphatidylglycerophosphate (dioctadecanoyl, n-C18:0)  (cytosol)
   Genes: IYC_RS13880 or pgsA [WP_003491342.1] or IYC_RS13360
   MetaNetX MNXR69698

74. phosphatidylglycerol phosphate phosphatase (n-C18:0) (PGPP180), EC 3.1.3.27
   H2O + Phosphatidylglycerophosphate (dioctadecanoyl, n-C18:0) => Phosphatidylglycerol (dioctadecanoyl, n-C18:0) + phosphate  (cytosol)
   Genes: IYC_RS08790
   MetaNetX MNXR69686

75. Phosphatidylserine syntase (n-C18:0) (PSSA180), EC 2.7.8.8
   CDP-1,2-dioctadecanoylglycerol + L-serine => CMP + H+ + phosphatidylserine (dioctadecanoyl, n-C18:0)  (cytosol)
   Genes: pssA [WP_003491992.1] or IYC_RS11755
   MetaNetX MNXR69817

76. Phosphatidylserine decarboxylase (n-C18:0) (PSD180), EC 4.1.1.65
   H+ + phosphatidylserine (dioctadecanoyl, n-C18:0) => CO2 + phosphatidylethanolamine (dioctadecanoyl, n-C18:0)  (cytosol)
   Genes: WP_003496940.1 or IYC_RS00105
   MetaNetX MNXR69806

77. 1-octadecanoyl-sn-glycerol 3-phosphate O-acyltransferase (n-C18:0) (AGPAT180), EC 2.3.1.51
   1-octadecanoyl-sn-glycerol 3-phosphate + Octadecanoyl-ACP (n-C18:0ACP) => acyl carrier protein + 1,2-dioctadecanoyl-sn-glycerol 3-phosphate  (cytosol)
   Genes: IYC_RS11705 or IYC_RS16045 or WP_003492009.1 or CLSPO_RS02270 [WP_003490754.1]
   MetaNetX MNXR81586

78. Lysophospholipase L1 (2-acylglycerophosphotidate, n-C18:0) (LPLIPAL1A180), EC 3.1.1.5
   1-octadecanoyl-sn-glycerol 3-phosphate + H2O => Glycerol 3-phosphate + H+ + octadecanoate (n-C18:0)  (cytosol)
   Genes: IYC_RS12710
   MetaNetX MNXR69336

79. glycerol-3-phosphate acyltransferase (C18:1) (G3PAT181), EC 2.3.1.15
   Glycerol 3-phosphate + cis-octadec-11-enoyl-[acyl-carrier protein] (n-C18:1) => 1-octadec-11-enoyl-sn-glycerol 3-phosphate + acyl carrier protein  (cytosol)
   Genes: IYC_RS14125 and IYC_RS07510
   MetaNetX MNXR82928

80. 1-octadec-7-enoyl-sn-glycerol 3-phosphate O-acyltransferase (n-C18:1) (AGPAT181), EC 2.3.1.51
   1-octadec-11-enoyl-sn-glycerol 3-phosphate + cis-octadec-11-enoyl-[acyl-carrier protein] (n-C18:1) => acyl carrier protein + 1,2-dioctadec-11-enoyl-sn-glycerol 3-phosphate  (cytosol)
   Genes: IYC_RS11705 or IYC_RS16045 or CLSPO_RS02270 [WP_003490754.1] or WP_003492009.1
   MetaNetX MNXR81588

81. CDP-diacylglycerol synthetase (n-C18:1) (DASYN181), EC 2.7.7.41
   CTP + H+ + 1,2-dioctadec-11-enoyl-sn-glycerol 3-phosphate => CDP-1,2-dioctadec-11-enoylglycerol + Diphosphate  (cytosol)
   Genes: IYC_RS13995 or CLSPO_RS12610 [WP_003491315.1]
   MetaNetX MNXR68654

82. Phosphatidylglycerol synthase (n-C18:1) (PGSA181), EC 2.7.8.5
   CDP-1,2-dioctadec-11-enoylglycerol + Glycerol 3-phosphate => CMP + H+ + Phosphatidylglycerophosphate (dioctadec-11-enoyl, n-C18:1)  (cytosol)
   Genes: pgsA [WP_003491342.1] or IYC_RS13360 or IYC_RS13880
   MetaNetX MNXR69699

83. phosphatidylglycerol phosphate phosphatase (n-C18:1) (PGPP181), EC 3.1.3.27
   H2O + Phosphatidylglycerophosphate (dioctadec-11-enoyl, n-C18:1) => Phosphatidylglycerol (dioctadec-11-enoyl, n-C18:1) + phosphate  (cytosol)
   Genes: IYC_RS08790
   MetaNetX MNXR69687

84. Phosphatidylserine syntase (n-C18:1) (PSSA181), EC 2.7.8.8
   CDP-1,2-dioctadec-11-enoylglycerol + L-serine => CMP + H+ + phosphatidylserine (dioctadec-11-enoyl, n-C18:1)  (cytosol)
   Genes: pssA [WP_003491992.1] or IYC_RS11755
   MetaNetX MNXR69818

85. Phosphatidylserine decarboxylase (n-C18:1) (PSD181), EC 4.1.1.65
   H+ + phosphatidylserine (dioctadec-11-enoyl, n-C18:1) => CO2 + phosphatidylethanolamine (dioctadec-11-enoyl, n-C18:1)  (cytosol)
   Genes: WP_003496940.1 or IYC_RS00105
   MetaNetX MNXR69807

86. Lysophospholipase L1 (2-acylglycerophosphotidate, n-C18:1) (LPLIPAL1A181), EC 3.1.1.5
   1-octadec-11-enoyl-sn-glycerol 3-phosphate + H2O => Glycerol 3-phosphate + H+ + octadecenoate (n-C18:1)  (cytosol)
   Genes: IYC_RS12710
   MetaNetX MNXR69337

87. anteisopentadecanoyl-glycerol-3-phosphate O-acyltransferase (G3PATAI15), EC 2.3.1.15
   fa4coa,Anteiso-C15:0 CoA Anteisopentadecanoyl-CoA + Glycerol 3-phosphate + H+ => 1-anteisopentadecanoyl-sn-glycerol 3-phosphate (12-methyl-tetradecanoyl, anteiso-C15) + CoA  (cytosol)
   Genes: IYC_RS14125 and IYC_RS07510
   MetaNetX MNXR28666

88. anteisopentadecanoyl-1-acylglycerol-3-phosphate O-acyltransferase (ACOAAGPATAI15), EC 2.3.1.51
   1-anteisopentadecanoyl-sn-glycerol 3-phosphate (12-methyl-tetradecanoyl, anteiso-C15) + fa4coa,Anteiso-C15:0 CoA Anteisopentadecanoyl-CoA => CoA + H+ + 1,2-dianteisopentadecanoyl-sn-glycerol 3-phosphate (12-methyl-tetradecanoyl, anteiso-C15)  (cytosol)
   Genes: CLSPO_RS02270 [WP_003490754.1] or WP_003492009.1 or IYC_RS16045 or IYC_RS11705
   MetaNetX MNXR28675

89. anteisopentadecanoyl-phosphatidate cytidylyltransferase (DASYNAI15), EC 2.7.7.41
   CTP + H+ + 1,2-dianteisopentadecanoyl-sn-glycerol 3-phosphate (12-methyl-tetradecanoyl, anteiso-C15) => CDP-1,2-dianteisopentadecanoylglycerol (12-methyl-tetradecanoyl, anteiso-C15) + Diphosphate  (cytosol)
   Genes: CLSPO_RS12610 [WP_003491315.1] or IYC_RS13995
   MetaNetX MNXR80505

90. anteisopentadecanoyl-CDPdiacylglycerolsn-glycerol-3-phosphate 3-phosphatidyltransferase (PGSAAI15), EC 2.7.8.5
   CDP-1,2-dianteisopentadecanoylglycerol (12-methyl-tetradecanoyl, anteiso-C15) + Glycerol 3-phosphate => CMP + H+ + Phosphatidylglycerophosphate (12-methyl-tetradecanoyl, anteiso-C15)  (cytosol)
   Genes: IYC_RS13880 or IYC_RS13360 or pgsA [WP_003491342.1]
   MetaNetX MNXR28720

91. anteisopentadecanoyl-Phosphatidylglycerophosphate phosphohydrolase (PGPPAI15), EC 3.1.3.27
   H2O + Phosphatidylglycerophosphate (12-methyl-tetradecanoyl, anteiso-C15) => Phosphatidylglycerol (12-methyl-tetradecanoyl, anteiso-C15) + phosphate  (cytosol)
   Genes: IYC_RS08790
   MetaNetX MNXR28726

92. anteisopentadecanoyl-CDPdiacylglycerol-serine O-phosphatidyltransferase (PSSAAI15), EC 2.7.8.8
   CDP-1,2-dianteisopentadecanoylglycerol (12-methyl-tetradecanoyl, anteiso-C15) + L-serine => CMP + H+ + Phosphatidylserine (12-methyl-tetradecanoyl, anteiso-C15)  (cytosol)
   Genes: pssA [WP_003491992.1] or IYC_RS11755
   MetaNetX MNXR28687

93. anteisopentadecanoyl-phosphatidylserine decarboxylase (PSDAI15), EC 4.1.1.65
   H+ + Phosphatidylserine (12-methyl-tetradecanoyl, anteiso-C15) => CO2 + Phosphatidylethanolamine (12-methyl-tetradecanoyl, anteiso-C15)  (cytosol)
   Genes: WP_003496940.1 or IYC_RS00105
   MetaNetX MNXR28693

94. anteisoheptadecanoyl-glycerol-3-phosphate O-acyltransferase (G3PATAI17), EC 2.3.1.15
   fa12coa,Anteiso-C17:0 CoA Anteisoheptadecanoyl-CoA + Glycerol 3-phosphate => 1-anteisoheptadecanoyl-sn-glycerol 3-phosphate (14-methyl-hexadecanoyl, anteiso-C17) + CoA  (cytosol)
   Genes: IYC_RS14125 and IYC_RS07510
   MetaNetX MNXR28663

95. anteisoheptadecanoyl-1-acylglycerol-3-phosphate O-acyltransferase (ACOAAGPATAI17), EC 2.3.1.51
   1-anteisoheptadecanoyl-sn-glycerol 3-phosphate (14-methyl-hexadecanoyl, anteiso-C17) + fa12coa,Anteiso-C17:0 CoA Anteisoheptadecanoyl-CoA => CoA + 1,2-dianteisoheptadecanoyl-sn-glycerol 3-phosphate (14-methyl-hexadecanoyl, anteiso-C17)  (cytosol)
   Genes: CLSPO_RS02270 [WP_003490754.1] or WP_003492009.1 or IYC_RS11705 or IYC_RS16045
   MetaNetX MNXR28671

96. anteisoheptadecanoyl-phosphatidate cytidylyltransferase (DASYNAI17), EC 2.7.7.41
   CTP + H+ + 1,2-dianteisoheptadecanoyl-sn-glycerol 3-phosphate (14-methyl-hexadecanoyl, anteiso-C17) => CDP-1,2-dianteisoheptadecanoylglycerol (14-methyl-hexadecanoyl, anteiso-C17) + Diphosphate  (cytosol)
   Genes: CLSPO_RS12610 [WP_003491315.1] or IYC_RS13995
   MetaNetX MNXR80502

97. anteisoheptadecanoyl-CDPdiacylglycerolsn-glycerol-3-phosphate 3-phosphatidyltransferase (PGSAAI17), EC 2.7.8.5
   CDP-1,2-dianteisoheptadecanoylglycerol (14-methyl-hexadecanoyl, anteiso-C17) + Glycerol 3-phosphate => CMP + H+ + Phosphatidylglycerophosphate (14-methyl-hexadecanoyl, anteiso-C17)  (cytosol)
   Genes: IYC_RS13360 or pgsA [WP_003491342.1] or IYC_RS13880
   MetaNetX MNXR28717

98. anteisoheptadecanoyl-Phosphatidylglycerophosphate phosphohydrolase (PGPPAI17), EC 3.1.3.27
   H2O + Phosphatidylglycerophosphate (14-methyl-hexadecanoyl, anteiso-C17) => Phosphatidylglycerol (14-methyl-hexadecanoyl, anteiso-C17) + phosphate  (cytosol)
   Genes: IYC_RS08790
   MetaNetX MNXR28723

99. anteisoheptadecanoyl-CDPdiacylglycerol-serine O-phosphatidyltransferase (PSSAAI17), EC 2.7.8.8
   CDP-1,2-dianteisoheptadecanoylglycerol (14-methyl-hexadecanoyl, anteiso-C17) + L-serine => CMP + H+ + Phosphatidylserine (14-methyl-hexadecanoyl, anteiso-C17)  (cytosol)
   Genes: pssA [WP_003491992.1] or IYC_RS11755
   MetaNetX MNXR28684

100. anteisoheptadecanoyl-phosphatidylserine decarboxylase (PSDAI17), EC 4.1.1.65
   H+ + Phosphatidylserine (14-methyl-hexadecanoyl, anteiso-C17) => CO2 + Phosphatidylethanolamine (14-methyl-hexadecanoyl, anteiso-C17)  (cytosol)
   Genes: WP_003496940.1 or IYC_RS00105
   MetaNetX MNXR28690